Growth and developmental processes

Organism: Cyanidioschyzon merolae
Source: Plant Reactome R-CME-9030769; GO: developmental process (GO:0032502)

Inferred computationally, by protein orthology, from the curated rice pathway; names of forms and residue numbers follow that pathway's proteins.

Sub-pathways:
- Reproductive structure development
- Vegetative structure development

Genes (sub-pathways included) (8): CMH144C, CYME_CMC121C, CYME_CMF178C, CYME_CMH183C, CYME_CMJ272C, CYME_CMM263C, CYME_CMO269C, CYME_CMT285C